Mismatch repair - Terriglobus saanensis
KEGG pathway tsa03430
Organism: Terriglobus saanensis (Prokaryotes > Bacteria > Acidobacteriota > Terriglobus)
Projected from a reference pathway through KEGG orthologs, so not all of it need apply to this organism.
Class: Genetic Information Processing > Replication and repair

DNA mismatch repair (MMR) is a highly conserved biological pathway that plays a key role in maintaining genomic stability. MMR corrects DNA mismatches generated during DNA replication, thereby preventing mutations from becoming permanent in dividing cells. MMR also suppresses homologous recombination and was recently shown to play a role in DNA damage signaling. Defects in MMR are associated with genome-wide instability, predisposition to certain types of cancer including HNPCC, resistance to certain chemotherapeutic agents, and abnormalities in meiosis and sterility in mammalian systems. The Escherichia coli MMR pathway has been extensively studied and is well characterized. In E. coli, the mismatch-activated MutS-MutL-ATP complex licenses MutH to incise the nearest unmethylated GATC sequence. UvrD and an exonuclease generate a gap. This gap is filled by pol III and DNA ligase. The GATC sites are then methylated by Dam. Several human MMR proteins have been identified based on their homology to E. coli MMR proteins. These include human homologs of MutS and MutL. Although E. coli MutS and MutL proteins are homodimers, human MutS and MutL homologs are heterodimers. The role of hemimethylated dGATC sites as a signal for strand discrimination is not conserved from E. coli to human. Human MMR is presumed to be nick-directed in vivo, and is thought to discriminate daughter and template strands using a strand-specific nick.

## Genes
* AciPR4_1106: DNA mismatch repair protein MutS [K03555]
* AciPR4_0004: Smr protein/MutS2 [K07456]
* AciPR4_0620: DNA mismatch repair protein MutL [K03572]
* AciPR4_3495: UvrD/REP helicase [K03657; EC 5.6.2.4]
* AciPR4_1259: exodeoxyribonuclease VII, large subunit [K03601; EC 3.1.11.6]
* AciPR4_1321: exodeoxyribonuclease VII, small subunit [K03602; EC 3.1.11.6]
* AciPR4_1866: single-stranded-DNA-specific exonuclease RecJ [K07462; EC 3.1.-.-]
* AciPR4_0898: single-strand binding protein [K03111]
* AciPR4_2391: single-strand binding protein [K03111]
* AciPR4_2945: single-strand binding protein [K03111]
* AciPR4_3763: single-strand binding protein [K03111]
* AciPR4_1938: DNA polymerase III, alpha subunit [K02337; EC 2.7.7.7]
* AciPR4_3091: DNA polymerase III, beta subunit [K02338; EC 2.7.7.7]
* AciPR4_4224: DNA polymerase III, beta subunit [K02338; EC 2.7.7.7]
* AciPR4_1504: DNA polymerase III, subunits gamma and tau [K02343; EC 2.7.7.7]
* AciPR4_0682: DNA polymerase III, delta subunit [K02340; EC 2.7.7.7]
* AciPR4_1895: DNA polymerase III, delta prime subunit [K02341; EC 2.7.7.7]
* AciPR4_0264: DNA ligase, NAD-dependent [K01972; EC 6.5.1.2]
* AciPR4_3391: DNA adenine methylase [K06223; EC 2.1.1.72]
